5-phospho-alpha-D-ribose 1-diphosphate biosynthesis in Victivallis lenta

Class: Metabolic intermediate biosynthesis. Proteins placed by automatic annotation (unreviewed entries).

Sub-pathway: 5-phospho-alpha-D-ribose 1-diphosphate from D-ribose 5-phosphate (route I)
Step 1 of 1: ribose-phosphate diphosphokinase (EC 2.7.6.1). Genes: prs (FYJ85_14330, A0A844G6Y8)
  D-ribose 5-phosphate + ATP = 5-phospho-alpha-D-ribose 1-diphosphate + AMP + H(+) [RHEA:15609]
